Lipoprotein biosynthesis (diacylglyceryl transfer) in Rhodococcus xishaensis

Class: Protein modification. Proteins placed by automatic annotation (unreviewed entries).

Member: phosphatidylglycerol--prolipoprotein diacylglyceryl transferase (EC 2.5.1.145). Genes: lgt (EGT50_04130, A0A3S3BNZ4)
  L-cysteinyl-[prolipoprotein] + a 1,2-diacyl-sn-glycero-3-phospho-(1'-sn-glycerol) = an S-1,2-diacyl-sn-glyceryl-L-cysteinyl-[prolipoprotein] + sn-glycerol 1-phosphate + H(+) [RHEA:56712]
